Organism: Corynebacterium endometrii. Proteins placed by automatic annotation (unreviewed entries).

Sub-pathway: FAD from FMN
Step 1 of 1: FAD synthase (EC 2.7.7.2); riboflavin kinase (EC 2.7.1.26). Genes: ribF (CENDO_06960, A0A4P7QHW8)
  FMN + ATP + H(+) = FAD + diphosphate [RHEA:17237]
  riboflavin + ATP = FMN + ADP + H(+) [RHEA:14357]

Pathway: FAD biosynthesis (cofactor biosynthesis) in Corynebacterium endometrii.
